L-lysine degradation via saccharopine pathway in Luteitalea pratensis

Class: Amino-acid degradation. Proteins placed by automatic annotation (unreviewed entries).

Sub-pathway: glutaryl-CoA from L-lysine
Step 6 of 6: dihydrolipoyllysine-residue succinyltransferase (EC 2.3.1.61). Genes: odhB (LuPra_03577, A0A143PNW1)
  N(6)-[(R)-dihydrolipoyl]-L-lysyl-[protein] + succinyl-CoA = N(6)-[(R)-S(8)-succinyldihydrolipoyl]-L-lysyl-[protein] + CoA [RHEA:15213]
